Pathway: Two-component system - Paraconexibacter antarcticus
KEGG pathway parn02020
Organism: Paraconexibacter antarcticus (Prokaryotes > Bacteria > Actinomycetota > Paraconexibacter)
The steps and any description are KEGG's general ones. This genome's genes are matched to them by orthology.
Class: Environmental Information Processing > Signal transduction

[Interactions and regulation (reference wiring, genes placed by orthology)]
  NBH00_03585 [narL]/NBH00_11575 [narL] induces expression of narJ and narI.
  NBH00_07915 [phoB1] induces expression of NBH00_01995 [phoD]/NBH00_06530 [phoD].
  NBH00_16975 [uhpB]/NBH00_12230 [uhpB] activates NBH00_08630 [uhpA] by phosphorylation.
  Potassium cation activates NBH00_22520 [kdpD].
  NBH00_22520 [kdpD] activates NBH00_22525 [kdpE] by phosphorylation.
  NBH00_04510 [mprB]/NBH00_08725 [mprB] activates NBH00_15560 [mprA]/NBH00_04505 [mprA]/NBH00_08720 [mprA] by phosphorylation.
  NBH00_05505 [resD] induces expression of NBH00_02475 [COX15].
  NBH00_08940 [nreC] induces expression of NBH00_08940 [nreC], narJ and narI.
  Oxygen is linked to NBH00_04425 [prrB] (relation type not given).
  The complex of NBH00_00345 [cheA] + NBH00_18835 [mcp] + NBH00_00330 [cheW] activates NBH00_00370 [cheY] and cheB by phosphorylation.
  cheB inhibits NBH00_18835 [mcp] by demethylation.
  NBH00_00340 [cheR] activates NBH00_18835 [mcp] by methylation.

[Genes]
  NBH00_24450: response regulator transcription factor [K07657]
  NBH00_07915: response regulator transcription factor [K07658]
  NBH00_01995: alkaline phosphatase D family protein [K01113; EC 3.1.3.1]
  NBH00_06530: alkaline phosphatase D family protein [K01113; EC 3.1.3.1]
  pstS (NBH00_16775): phosphate ABC transporter substrate-binding protein PstS [K02040]
  pstS (NBH00_16790): phosphate ABC transporter substrate-binding protein PstS [K02040]
  NBH00_01565: trypsin-like peptidase domain-containing protein [K04771; EC 3.4.21.107]
  NBH00_00135: flagellin FliC [K02406]
  NBH00_00470: flagellin FliC [K02406]
  whiG (NBH00_17095): RNA polymerase sigma factor WhiG [K02405]
  NBH00_00210: FliA/WhiG family RNA polymerase sigma factor [K02405]
  NBH00_00380: flagellar motor protein [K02556]
  NBH00_22520: DUF4118 domain-containing protein [K07646; EC 2.7.13.3]
  NBH00_22525: response regulator transcription factor [K07667]
  NBH00_05505: response regulator [K07775]
  NBH00_02475: COX15/CtaA family protein [K02259; EC 1.17.99.9]
  NBH00_04510: HAMP domain-containing histidine kinase [K07653; EC 2.7.13.3]
  NBH00_08725: HAMP domain-containing histidine kinase [K07653; EC 2.7.13.3]
  NBH00_15560: response regulator transcription factor [K07669]
  NBH00_04505: response regulator transcription factor [K07669]
  NBH00_08720: response regulator transcription factor [K07669]
  NBH00_24455: HAMP domain-containing histidine kinase [K07654; EC 2.7.13.3]
  dnaA (NBH00_00005): chromosomal replication initiator protein DnaA [K02313]
  NBH00_04425: HAMP domain-containing histidine kinase [K07655; EC 2.7.13.3]
  NBH00_08455: CoA ester lyase [K01644; EC 4.1.3.34]
  NBH00_13885: NAD-dependent malic enzyme [K00027; EC 1.1.1.38]
  NBH00_15785: NAD-dependent malic enzyme [K00027; EC 1.1.1.38]
  NBH00_03585: response regulator transcription factor [K07684]
  NBH00_11575: response regulator transcription factor [K07684]
  narI (NBH00_12050): respiratory nitrate reductase subunit gamma [K00374; EC 1.7.5.1, 1.7.99.-]
  narJ (NBH00_12055): nitrate reductase molybdenum cofactor assembly chaperone [K00373]
  NBH00_16975: HAMP domain-containing sensor histidine kinase [K07675; EC 2.7.13.3]
  NBH00_12230: sensor histidine kinase [K07675; EC 2.7.13.3]
  NBH00_08630: response regulator transcription factor [K07686]
  csrA (NBH00_18940): carbon storage regulator CsrA [K03563]
  NBH00_08940: response regulator transcription factor [K07696]
  NBH00_06725: Flp family type IVb pilin [K02651]
  NBH00_17670: SAF domain-containing protein [K02279]
  cpaB (NBH00_06705): Flp pilus assembly protein CpaB [K02279]
  NBH00_06700: AAA family ATPase [K02282]
  NBH00_17655: CpaF family protein [K02283; EC 7.4.2.8]
  NBH00_06695: CpaF family protein [K02283; EC 7.4.2.8]
  NBH00_17650: type II secretion system F family protein [K12510]
  NBH00_06690: type II secretion system F family protein [K12510]
  NBH00_17645: type II secretion system F family protein [K12511]
  NBH00_06685: type II secretion system F family protein [K12511]
  NBH00_05890: P-II family nitrogen regulator [K04751]
  NBH00_05880: glutamine synthetase III [K01915; EC 6.3.1.2]
  NBH00_10425: glutamine synthetase family protein [K01915; EC 6.3.1.2]
  NBH00_12110: glutamine synthetase family protein [K01915; EC 6.3.1.2]
  NBH00_16665: acetyl-CoA C-acyltransferase [K00626; EC 2.3.1.9]
  NBH00_18280: acetyl-CoA acetyltransferase [K00626; EC 2.3.1.9]
  NBH00_19945: thiolase family protein [K00626; EC 2.3.1.9]
  NBH00_20310: acetyl-CoA acetyltransferase [K00626; EC 2.3.1.9]
  NBH00_04370: acetyl-CoA C-acetyltransferase [K00626; EC 2.3.1.9]
  NBH00_04635: acetyl-CoA C-acetyltransferase [K00626; EC 2.3.1.9]
  bktB (NBH00_05470): beta-ketothiolase BktB [K00626; EC 2.3.1.9]
  NBH00_08545: thiolase family protein [K00626; EC 2.3.1.9]
  NBH00_09410: acetyl-CoA C-acyltransferase [K00626; EC 2.3.1.9]
  NBH00_09835: acetyl-CoA C-acetyltransferase [K00626; EC 2.3.1.9]
  NBH00_12570: hypothetical protein [K00626; EC 2.3.1.9]
  NBH00_14390: prepilin-type N-terminal cleavage/methylation domain-containing protein [K02650]
  NBH00_15340: hydrogenase expression protein HypE [K06282; EC 1.12.99.6]
  NBH00_22220: hydrogenase expression protein HypE [K06282; EC 1.12.99.6]
  NBH00_22215: nickel-dependent hydrogenase large subunit [K06281; EC 1.12.99.6]
  NBH00_00340: protein-glutamate O-methyltransferase CheR [K00575; EC 2.1.1.80]
  NBH00_18835: methyl-accepting chemotaxis protein [K03406]
  NBH00_00330: chemotaxis protein CheW [K03408]
  NBH00_00345: chemotaxis protein CheA [K03407; EC 2.7.13.3]
  NBH00_00370: response regulator [K03413]
  cheB (NBH00_00335): chemotaxis-specific protein-glutamate methyltransferase CheB [K03412; EC 3.1.1.61, 3.5.1.44]
  NBH00_16905: Crp/Fnr family transcriptional regulator [K10914]
  NBH00_24135: Crp/Fnr family transcriptional regulator [K10914]
  NBH00_02570: Crp/Fnr family transcriptional regulator [K10914]
  NBH00_22120: low molecular weight phosphotyrosine protein phosphatase [K25307; EC 3.1.3.48]
  NBH00_02225: nucleotide sugar dehydrogenase [K02472; EC 1.1.1.336]
